Organism: Homo sapiens
Evidence: text mining, prediction, high-throughput screens or automatic expansion of pathway diagrams; not curated as such by hand

Text-mined or predicted regulation:
- ESR2 (Estrogen receptor beta) induces transcription of [this gene product] [GEREDB; PMID 17597290]
- HIF1A (Hypoxia-inducible factor 1-alpha) induces transcription of [this gene product] [ExTRI; PMID 19246681]
- PRDM14 (PR domain zinc finger protein 14) regulates transcription of [this gene product] [PAZAR, DoRothEA confidence D; PMID 20953172]
- SP1 (Transcription factor Sp1) induces transcription of [this gene product] [ExTRI, ReMap, DoRothEA confidence D; PMID 17257588]
- TP53 (Cellular tumor antigen p53) induces transcription of [this gene product] [ExTRI, PAZAR, ReMap, DoRothEA confidence B; PMID 21801713]
- TP73 (Tumor protein p73) regulates transcription of [this gene product] [HTRIdb, ReMap, DoRothEA confidence D; PMID 21245298]
- Transcription factors without a cited paper, each regulates transcription of [this gene product]: ADNP, ARID3A, ASCL1, ATF1, ATF7, BACH1, BHLHE22, BHLHE40, CEBPD, CREB1, CTCFL, CUX1, E2F6, ELF1, ERG, ETV4, FLI1, FOSL2, FOXA2, HBP1, HHEX, HINFP, HNF4G, IRF9, JUN, JUND, KDM5B, KLF1, KLF5, KLF6, LYL1, MAFF, MAZ, MBD3, MYBL2, MYCN, NEUROD1, NFE2, NFE2L2, NR2F1, NR2F6, NR4A1, PBX2, PGR, PPARG, RXRA, SATB1, SOX6, TCF12, TCF4, TEAD2, TFAP2A, TFAP4, USF1, USF2, YY1, ZBTB11, ZBTB7A, ZC3H8, ZHX1, ZKSCAN1, ZNF175, ZNF24, ZNF318, ZNF384, ZNF750 [ReMap, DoRothEA confidence D]; CEBPA, E2F1, FOS, FOXA1, GATA2, GATA3, SPI1, VDR [PAZAR, DoRothEA confidence D]; CTCF, ETS1, HNF4A, STAT1, TFAP2C, ZNF263 [PAZAR, ReMap, DoRothEA confidence B]; EP300 [ENCODE-distal]; ESRRA, FOXM1, MYC, NR3C1, REST [HOCOMOCO, ReMap, DoRothEA confidence C]; GRHL2, KLF9, MNT, RBPJ [JASPAR, ReMap, DoRothEA confidence C]; KLF4, NFIC, NR2F2, TCF7L2, ZEB1 [ARACNe-GTEx, ReMap, DoRothEA confidence C]; MAX [HOCOMOCO, JASPAR, ReMap, DoRothEA confidence C]; MITF [ARACNe-GTEx, PAZAR, ReMap, DoRothEA confidence B]; SOX13 [ARACNe-GTEx, JASPAR, ReMap, DoRothEA confidence B]
- Phosphorylation at Ser210 by PRKCZ [PhosphoNetworks]; SCYL2 [PhosphoNetworks]
- Phosphorylation at Thr310 by PRKCZ [PhosphoNetworks]

Target: GSN
Identifier: P06396
Protein name: Gelsolin